# RNA processing > pre-mRNA splicing > U2-type-intron-specific major spliceosome

Organism: Elaeis guineensis
Source: MapMan bin assignment (PLAZA 5.0)

RNA processing > pre-mRNA splicing > U2-type-intron-specific major spliceosome > U1 small nuclear ribonucleoprotein particle (snRNP) (20):
- p5.00_sc00001_p0040
- p5.00_sc00002_p0231
- p5.00_sc00002_p0256
- p5.00_sc00004_p0149
- p5.00_sc00005_p0154
- p5.00_sc00006_p0129
- p5.00_sc00009_p0058
- p5.00_sc00020_p0041
- p5.00_sc00023_p0034
- p5.00_sc00025_p0031
- p5.00_sc00034_p0128
- p5.00_sc00071_p0042
- p5.00_sc00082_p0050
- p5.00_sc00083_p0046
- p5.00_sc00097_p0046
- p5.00_sc00167_p0051
- p5.00_sc00298_p0004
- p5.00_sc00302_p0001
- p5.00_sc00348_p0021
- p5.00_sc08609_p0001

RNA processing > pre-mRNA splicing > U2-type-intron-specific major spliceosome > U2 small nuclear ribonucleoprotein particle (snRNP) (42):
p5.00_sc00001_p0836, p5.00_sc00004_p0059, p5.00_sc00004_p0178, p5.00_sc00007_p0054, p5.00_sc00009_p0182, p5.00_sc00010_p0061, p5.00_sc00010_p0062, p5.00_sc00011_p0046, p5.00_sc00018_p0101, p5.00_sc00022_p0045, p5.00_sc00026_p0023, p5.00_sc00029_p0019, p5.00_sc00030_p0112, p5.00_sc00031_p0146, p5.00_sc00035_p0110, p5.00_sc00036_p0020, p5.00_sc00043_p0090, p5.00_sc00043_p0092, p5.00_sc00043_p0096, p5.00_sc00043_p0097, p5.00_sc00052_p0037, p5.00_sc00056_p0050, p5.00_sc00072_p0087, p5.00_sc00077_p0049, p5.00_sc00078_p0005,
p5.00_sc00080_p0019, p5.00_sc00094_p0039, p5.00_sc00100_p0039, p5.00_sc00103_p0118, p5.00_sc00103_p0127, p5.00_sc00106_p0026, p5.00_sc00113_p0036, p5.00_sc00127_p0039, p5.00_sc00127_p0040, p5.00_sc00152_p0011, p5.00_sc00192_p0013, p5.00_sc00210_p0003, p5.00_sc00223_p0006, p5.00_sc00229_p0012, p5.00_sc00423_p0023, p5.00_sc00801_p0001, p5.00_sc02349_p0001

RNA processing > pre-mRNA splicing > U2-type-intron-specific major spliceosome > U4/U6 small nuclear ribonucleoprotein particle (snRNP) (7):
- p5.00_sc00027_p0074
- p5.00_sc00042_p0094
- p5.00_sc00136_p0011
- p5.00_sc00005_p0138
- p5.00_sc00019_p0049
- p5.00_sc00123_p0039
- p5.00_sc00011_p0107

RNA processing > pre-mRNA splicing > U2-type-intron-specific major spliceosome > U5 small nuclear ribonucleoprotein particle (snRNP) (4):
p5.00_sc00068_p0030, p5.00_sc00153_p0006, p5.00_sc00335_p0021, p5.00_sc00345_p0004

RNA processing > pre-mRNA splicing > U2-type-intron-specific major spliceosome > U4/U6 U5 small nuclear ribonucleoprotein particle (snRNP) (4):
- p5.00_sc00025_p0078
- p5.00_sc00027_p0074
- p5.00_sc00136_p0011
- p5.00_sc00055_p0034

Identifier: 16.2.1
Parent bin: RNA processing > pre-mRNA splicing
Child terms with annotated genes: RNA processing > pre-mRNA splicing > U2-type-intron-specific major spliceosome > U1 small nuclear ribonucleoprotein particle (snRNP) (20); RNA processing > pre-mRNA splicing > U2-type-intron-specific major spliceosome > U2 small nuclear ribonucleoprotein particle (snRNP) (42); RNA processing > pre-mRNA splicing > U2-type-intron-specific major spliceosome > U4/U6 small nuclear ribonucleoprotein particle (snRNP) (7); RNA processing > pre-mRNA splicing > U2-type-intron-specific major spliceosome > U5 small nuclear ribonucleoprotein particle (snRNP) (4); RNA processing > pre-mRNA splicing > U2-type-intron-specific major spliceosome > U4/U6 U5 small nuclear ribonucleoprotein particle (snRNP) (4)
